A KEGG organism pathway
Organism: Nostoc piscinale (Prokaryotes > Bacteria > Cyanobacteriota > Nostoc)
Genes are placed on KEGG's reference pathway by orthology. The organism may not use every step.
Only part of this genome's gene assignments is listed here.

Reactions
Ubiquinone + NADH + H+ => Ubiquinol + NAD+. Ubiquinone + NADH + H+ + 4 H+ <=> Ubiquinol + NAD+ + 4 H+ (R11945, EC 7.1.1.2). Catalysed by NAD(P)H-quinone oxidoreductase subunit 1: ACX27_03665; NAD(P)H-quinone oxidoreductase subunit 4L: ACX27_03650; NAD(P)H-quinone oxidoreductase subunit 5: ACX27_13220; NAD(P)H-quinone oxidoreductase subunit L: ACX27_07705.

Other genes on the map
ACX27_05870: cytochrome oxidase [K00425; EC 7.1.1.7]
ACX27_28865: ATP synthase F0F1 subunit B [K02109]
ACX27_01120: protoheme IX farnesyltransferase [K02257; EC 2.5.1.141]
ACX27_08855: cytochrome oxidase subunit III [K02276; EC 7.1.1.9]
ACX27_23295: cytochrome B6 [K02276; EC 7.1.1.9]

Name of this pathway: Oxidative phosphorylation - Nostoc piscinale
KEGG pathway npz00190
Class: Metabolism > Energy metabolism

Modules complete in this genome
NAD(P)H:quinone oxidoreductase, chloroplasts and cyanobacteria (M00145)
Cytochrome c oxidase, prokaryotes (M00155)
